A KEGG organism pathway
Organism: Wallemia mellicola (Eukaryotes > Fungi > Basidiomycetes > Wallemiomycetes)
Genes are placed on KEGG's reference pathway by orthology. The organism may not use every step.
Only part of this genome's gene assignments is listed here.

[Interactions and regulation (reference wiring, genes placed by orthology)]
* WALSEDRAFT_69238 [HGS] binds WALSEDRAFT_68912 [TSG101].
* Gsp1p binds WALSEDRAFT_66164 [XPO1].

[Genes]
* WALSEDRAFT_26976: hypothetical protein [K06062; EC 2.3.1.48]
* Gsp1p (WALSEDRAFT_62044): GTP-binding nuclear protein GSP1/Ran [K07936]
* WALSEDRAFT_59181: rotamase-domain-containing protein [K09578; EC 5.2.1.8]
* WALSEDRAFT_58603: SNF5-domain-containing protein [K11648]
* WALSEDRAFT_69238: FYVE-domain-containing protein [K12182]
* WALSEDRAFT_68912: UEV-domain-containing protein [K12183]
* WALSEDRAFT_59891: Snf7-domain-containing protein [K12194]
* WALSEDRAFT_4247: hypothetical protein [K12195]
* WALSEDRAFT_60937: AAA-domain-containing protein [K12196]
* WALSEDRAFT_58874: BRO1-domain-containing protein [K12200]
* WALSEDRAFT_66164: hypothetical protein [K14290]
* WALSEDRAFT_35813: HD-domain/PDEase-like protein [K22544; EC 3.1.5.-]

This pathway is Viral life cycle - HIV-1 - Wallemia mellicola.
KEGG pathway wse03250
Class: Genetic Information Processing > Information processing in viruses
